# Styrene degradation - Nitrobacter hamburgensis
KEGG pathway nha00643
Organism: Nitrobacter hamburgensis (Prokaryotes > Bacteria > Alphaproteobacteria > Nitrobacter)
Derived from the reference map by orthology, which does not show that the pathway is active here.
Class: Metabolism > Xenobiotics biodegradation and metabolism

[Reactions]
Homogentisate => 4-Maleylacetoacetate. Homogentisate + Oxygen <=> 4-Maleylacetoacetate (R02519, EC 1.13.11.5). Catalysed by homogentisate 1,2-dioxygenase: Nham_0921.
4-Maleylacetoacetate <=> 4-Fumarylacetoacetate (R03181, EC 5.2.1.2). Catalysed by maleylacetoacetate isomerase: Nham_0920.
4-Fumarylacetoacetate => Fumarate + Acetoacetate. Acetoacetate + Fumarate <=> 4-Fumarylacetoacetate + H2O (R01364, EC 3.7.1.2). Catalysed by fumarylacetoacetase: Nham_0926.
3-Vinylcatechol => 2-Hydroxy-6-oxoocta-2,4,7-trienoate. 3-Vinylcatechol + Oxygen <=> 2-Hydroxy-6-oxoocta-2,4,7-trienoate (R05404, EC 1.13.11.2). Catalysed by catechol 2,3-dioxygenase: Nham_3678.
